Organism: Carica papaya
Source: PlantRegMap
Method: promoter motif matches that lie in conserved elements or pass the FunTFBS conservation filter

Targets with a functional binding site (FunTFBS) (5):
evm.TU.supercontig_119.52, evm.TU.supercontig_18.129, evm.TU.supercontig_195.17, evm.TU.supercontig_112.14, evm.TU.supercontig_20.92

Targets with a motif in a conserved element (87):
evm.TU.supercontig_1.222, evm.TU.supercontig_11.171, evm.TU.supercontig_11.23, evm.TU.supercontig_11.62, evm.TU.supercontig_111.16, evm.TU.supercontig_111.44, evm.TU.supercontig_112.47, evm.TU.supercontig_114.1, evm.TU.supercontig_117.42, evm.TU.supercontig_119.34, evm.TU.supercontig_12.148, evm.TU.supercontig_12.233, evm.TU.supercontig_12.251, evm.TU.supercontig_12.252, evm.TU.supercontig_12.63, evm.TU.supercontig_13.164, evm.TU.supercontig_130.53, evm.TU.supercontig_131.22, evm.TU.supercontig_1332.1, evm.TU.supercontig_136.48, evm.TU.supercontig_136.60, evm.TU.supercontig_140.30, evm.TU.supercontig_152.43, evm.TU.supercontig_157.46, evm.TU.supercontig_157.7,
evm.TU.supercontig_169.14, evm.TU.supercontig_171.34, evm.TU.supercontig_18.45, evm.TU.supercontig_180.5, evm.TU.supercontig_187.18, evm.TU.supercontig_19.249, evm.TU.supercontig_19.26, evm.TU.supercontig_19.272, evm.TU.supercontig_19.56, evm.TU.supercontig_1938.1, evm.TU.supercontig_2.314, evm.TU.supercontig_2.380, evm.TU.supercontig_21.170, evm.TU.supercontig_21.8, evm.TU.supercontig_213.8, evm.TU.supercontig_2207.1, evm.TU.supercontig_23.64, evm.TU.supercontig_25.57, evm.TU.supercontig_27.1, evm.TU.supercontig_28.58, evm.TU.supercontig_292.1, evm.TU.supercontig_3.311, evm.TU.supercontig_3.503, evm.TU.supercontig_32.130, evm.TU.supercontig_327.9,
evm.TU.supercontig_33.82, evm.TU.supercontig_34.170, evm.TU.supercontig_36.91, evm.TU.supercontig_386.5, evm.TU.supercontig_4.200, evm.TU.supercontig_448.1, evm.TU.supercontig_5.190, evm.TU.supercontig_5.234, evm.TU.supercontig_519.2, evm.TU.supercontig_52.101, evm.TU.supercontig_55.125, evm.TU.supercontig_56.86, evm.TU.supercontig_58.33, evm.TU.supercontig_589.1, evm.TU.supercontig_6.101, evm.TU.supercontig_6.123, evm.TU.supercontig_62.28, evm.TU.supercontig_641.2, evm.TU.supercontig_677.4, evm.TU.supercontig_7.69, evm.TU.supercontig_70.1, evm.TU.supercontig_70.6, evm.TU.supercontig_76.33, evm.TU.supercontig_768.1, evm.TU.supercontig_8.210,
evm.TU.supercontig_8.88, evm.TU.supercontig_80.113, evm.TU.supercontig_841.1, evm.TU.supercontig_89.21, evm.TU.supercontig_9.205, evm.TU.supercontig_9.47, evm.TU.supercontig_900.3, evm.TU.supercontig_900.4, evm.TU.supercontig_97.81, evm.TU.supercontig_98.15, gevm.TU.contig_30279.2, gevm.TU.contig_30480.1

Regulon: evm.TU.supercontig_17.1 targets
